Organism: Aegilops tauschii
Source: MapMan bin assignment (PLAZA 5.0)

Genes assigned to this bin (2):
- AET3Gv20433500
- AET3Gv20434000

MapMan bin: Vesicle trafficking > Golgi-ER retrograde trafficking > Coat protein I (COPI) coatomer machinery > coat protein complex > cargo adaptor F-subcomplex > subunit beta
Identifier: 22.2.1.1.4.1
Parent bin: Vesicle trafficking > Golgi-ER retrograde trafficking > Coat protein I (COPI) coatomer machinery > coat protein complex > cargo adaptor F-subcomplex
